Organism: Capsicum annuum
Source: MapMan bin assignment (PLAZA 5.0)

Proton:monovalent cation antiporter (22):
CAN.G1218.4, CAN.G354.28, CAN.G676.29, CAN.G1280.50, CAN.G118.16, CAN.G792.70, CAN.G532.62, CAN.G203.26, CAN.G1343.4, CAN.G181.1, CAN.G5.26, CAN.G203.27, CAN.G257.25, CAN.G532.63, CAN.G320.2, CAN.G97.39, CAN.G1095.20, CAN.G1129.21, CAN.G1037.5, CAN.G616.41, CAN.G1218.3, CAN.G868.3

Proton:potassium cation antiporter (6):
CAN.G1135.1, CAN.G32.7, CAN.G336.1, CAN.G218.2, CAN.G78.31, CAN.G413.20

MapMan bin: Solute transport > carrier-mediated transport > CPA superfamily > CPA-2 family
Identifier: 24.2.8.2
Parent bin: Solute transport > carrier-mediated transport > CPA superfamily
Child terms with annotated genes: Solute transport > carrier-mediated transport > CPA superfamily > CPA-2 family > proton:monovalent cation antiporter (CHX) (22); Solute transport > carrier-mediated transport > CPA superfamily > CPA-2 family > proton:potassium cation antiporter (KEA) (6)
